Organism: Allocatelliglobosispora scoriae. Proteins placed by automatic annotation (unreviewed entries).

Member: tRNA (guanine(46)-N(7))-methyltransferase (EC 2.1.1.33). Genes: trmB (F4553_006291, A0A841BUR5)
  guanosine(46) in tRNA + S-adenosyl-L-methionine = N(7)-methylguanosine(46) in tRNA + S-adenosyl-L-homocysteine [RHEA:42708]

Pathway: N(7)-methylguanine-tRNA biosynthesis (trna modification) in Allocatelliglobosispora scoriae.
